Tetracycline biosynthesis in Qaidamihabitans albus
Subsystem of 2795733.3 (emmamglass/ProbioticsAndWomensHealth), a genome-scale metabolic model of Qaidamihabitans albus. It holds 4 reactions and 4 genes.
The model file names no subsystems; reactions are grouped by the subsystem or pathway that their identifiers have in BiGG, VMH, KEGG or MetaCyc, so a group may be only a fragment of its pathway.
Identifiers like kau:B6264_18540 are KEGG genes, often of other species, which seem to stand in for this genome's matching genes.

1. R09192
   (1S,4aS,11R,12R,12aR)-3-carbamoyl-1-(dimethylazaniumyl)-4a,7,11,12-tetrahydroxy-11-methyl-4,5,6-trioxo-1,4,4a,5,6,11,12,12a-octahydrotetracen-2-olate + NADPH + H+ <-> Oxytetracycline + NADP  (cytosol)
   Genes: kau:B6264_18540

2. rxn03758
   12-Dehydrotetracycline + NADPH + H+ <-> Tetracycline + NADP  (cytosol)
   Genes: kau:B6264_18540

3. S-adenosyl-L-methionine:pretetramid C-methyltransferase, EC 2.1.1.-, 2.1.1.M31
   1,3,10,11,12-pentahydroxytetracene-2-carboxamide + S-Adenosyl-L-methionine -> 6-Methylpretetramide + S-Adenosyl-homocysteine + H+  (cytosol)
   Genes: bpse:BDL_6021 or mye:AB431_08590

4. 6-methylpretetramide,NADPH:oxygen oxidoreductase (4-hydroxylating), EC 1.14.-.-, 1.14.13.232
   NADPH + O2 + H+ + 6-Methylpretetramide -> 4-Hydroxy-6-methylpretetramide + H2O + NADP  (cytosol)
   Genes: spav:Spa2297_32735